DNA replication in Colletotrichum shisoi

Class: Genetic information processing. Proteins placed by automatic annotation (unreviewed entries).

Member: ribonucleoside-diphosphate reductase (EC 1.17.4.1). Genes: Rnr-1 (CSHISOI_01006, A0A5Q4C542)
  a 2'-deoxyribonucleoside 5'-diphosphate + [thioredoxin]-disulfide + H2O = a ribonucleoside 5'-diphosphate + [thioredoxin]-dithiol [RHEA:23252]
